One subsystem of Gut microbiome atlas model msp_0776, a genome-scale metabolic model of unclassified Clostridiales Family XIII. Incertae Sedis (metagenomic species pangenome msp_0776): 18 reactions.
The model file names no subsystems; reactions are grouped by the subsystem or pathway that their identifiers have in BiGG, VMH, KEGG or MetaCyc, so a group may be only a fragment of its pathway.

1. 2-Oxoglutaramate amidohydrolase, EC 3.5.1.3
   H2O + 2-Oxoglutaramate => NH3 + 2-Oxoglutarate  (cytosol)

2. L-Glutamate:NADP+ oxidoreductase (transaminating), EC 1.4.1.13
   NADPH + 2-Oxoglutarate + L-Glutamine + H+ => NADP + 2 L-Glutamate  (cytosol)

3. L-Glutamate:ammonia ligase (ADP-forming), EC 6.3.1.2
   ATP + NH3 + L-Glutamate => ADP + Phosphate + L-Glutamine + H+  (cytosol)

4. L-Glutamine amidohydrolase, EC 3.5.1.2, 3.5.1.38, 6.3.5.5
   H2O + L-Glutamine => NH3 + L-Glutamate  (cytosol)

5. L-Aspartate:2-oxoglutarate aminotransferase, EC 2.6.1.1
   2-Oxoglutarate + L-Aspartate <=> L-Glutamate + Oxaloacetate  (cytosol)

6. 4-Aminobutanoate:2-oxoglutarate aminotransferase, EC 2.6.1.19
   2-Oxoglutarate + GABA <=> L-Glutamate + 4-Oxobutanoate  (cytosol)

7. Succinate-semialdehyde:NAD+ oxidoreductase, EC 1.2.1.16, 1.2.1.24
   H2O + NAD + 4-Oxobutanoate => NADH + Succinate + 2 H+  (cytosol)

8. Succinate-semialdehyde:NADP+ oxidoreductase, EC 1.2.1.16
   H2O + NADP + 4-Oxobutanoate => NADPH + Succinate + 2 H+  (cytosol)

9. L-aspartate:L-glutamine amido-ligase (AMP-forming), EC 6.3.5.4
   H2O + ATP + L-Aspartate + L-Glutamine => PPi + AMP + L-Glutamate + L-Asparagine  (cytosol)

10. L-Asparagine amidohydrolase, EC 3.5.1.1, 3.5.1.38
   H2O + L-Asparagine => NH3 + L-Aspartate  (cytosol)

11. L-Aspartate:ammonia ligase (AMP-forming), EC 6.3.1.1
   ATP + NH3 + L-Aspartate => PPi + AMP + L-Asparagine  (cytosol)

12. L-Citrulline:L-aspartate ligase (AMP-forming), EC 6.3.4.5
   ATP + L-Aspartate + Citrulline <=> PPi + AMP + L-Argininosuccinate  (cytosol)

13. N-(L-Argininosuccinate) arginie-lyase, EC 4.3.2.1
   L-Argininosuccinate => L-Arginine + Fumarate  (cytosol)

14. L-Glutamine:D-fructose-6-phosphate aminotransferase (hexose, EC 2.6.1.16
   L-Glutamine + D-fructose-6-phosphate => L-Glutamate + D-Glucosamine phosphate  (cytosol)

15. L-Glutamate:NADP+ oxidoreductase (deaminating), EC 1.4.1.3, 1.4.1.4
   NADPH + NH3 + 2-Oxoglutarate + H+ => H2O + NADP + L-Glutamate  (cytosol)

16. 2-Oxosuccinamate amidohydrolase, EC 3.5.1.3
   H2O + 2-Oxosuccinamate => NH3 + Oxaloacetate  (cytosol)

17. L-Alanine:glyoxylate aminotransferase, EC 2.6.1.44
   L-Alanine + Glyoxalate <=> Pyruvate + Glycine  (cytosol)

18. L-Alanine:NAD+ oxidoreductase (deaminating), EC 1.4.1.1
   NADH + NH3 + Pyruvate + H+ => H2O + NAD + L-Alanine  (cytosol)

Subsystem: Alanine, aspartate and glutamate metabolism